Tricarboxylic acid cycle in Ctenopharyngodon idella

Class: Carbohydrate metabolism. Proteins placed by automatic annotation (unreviewed entries).

Sub-pathway: isocitrate from oxaloacetate
Step 1 of 2: citrate synthase (unknown stereospecificity) (EC 2.3.3.16); citrate (Si)-synthase (EC 2.3.3.1). Genes: CS (I3RLL2)
  oxaloacetate + acetyl-CoA + H2O = citrate + CoA + H(+) [RHEA:16845]
